# Glycerolipid metabolism - Apis florea (little honeybee)
KEGG pathway aflr00561
Organism: Apis florea (little honeybee) (Eukaryotes > Animals > Insects > Hymenoptera)
Genes are placed on KEGG's reference pathway by orthology. The organism may not use every step.
Class: Metabolism > Lipid metabolism

## Triacylglycerol biosynthesis (module M00089, complete in this genome)
Step 1: sn-Glycerol 3-phosphate => 1-Acyl-sn-glycerol 3-phosphate. sn-Glycerol 3-phosphate + Acyl-CoA <=> 1-Acyl-sn-glycerol 3-phosphate + CoA (R00851, EC 2.3.1.15). Catalysed by glycerol-3-phosphate O-acyltransferase 1/2: mino (100865270); glycerol-3-phosphate O-acyltransferase 3/4: Gpat4 (100870748).
Step 2: 1-Acyl-sn-glycerol 3-phosphate => Phosphatidate. Phosphatidate + CoA <=> 1-Acyl-sn-glycerol 3-phosphate + Acyl-CoA (R02241, EC 2.3.1.51). Catalysed by lysophosphatidate acyltransferase: 100864085, Agpat1 (100869168), 100872343, 100872464; lysocardiolipin and lysophospholipid acyltransferase: LOC100872478 (100872478); lysophospholipid acyltransferase 1/2: oys (100867756); lysophosphatidic acid acyltransferase / lysophosphatidylinositol acyltransferase: LOC100866130 (100866130).
Step 3: Phosphatidate => 1,2-Diacyl-sn-glycerol. Phosphatidate + H2O <=> 1,2-Diacyl-sn-glycerol + Orthophosphate (R02239, EC 3.1.3.4). Catalysed by phospholipid phosphatase: LOC100863764 (100863764), wun (100868303); phosphatidate phosphatase LPIN: Lpin (100868646); diacylglycerol diphosphate phosphatase / phosphatidate phosphatase: 100865865.
Step 4: 1,2-Diacyl-sn-glycerol => Triacylglycerol. Triacylglycerol + CoA <=> 1,2-Diacyl-sn-glycerol + Acyl-CoA (R02251, EC 2.3.1.20). Catalysed by diacylglycerol O-acyltransferase 1: mdy (100868090).

## Acylglycerol degradation (module M00098, complete in this genome)
Step 1: Triacylglycerol => 1,2-Diacyl-sn-glycerol. Triacylglycerol + H2O <=> 1,2-Diacyl-sn-glycerol + Fatty acid (R02250, EC 3.1.1.3). Catalysed by pancreatic triacylglycerol lipase: 100863262, 100867956, 100868612, 100870279; gastric triacylglycerol lipase: 100869375; patatin-like phospholipase domain-containing protein 2: bmm (100865198).
Step 2: 1,2-Diacyl-sn-glycerol => 1-Acylglycerol. 1,2-Diacyl-sn-glycerol + H2O <=> 1-Acylglycerol + Fatty acid (R02687, EC 3.1.1.3). Catalysed by pancreatic triacylglycerol lipase: 100863262, 100867956, 100868612, 100870279; gastric triacylglycerol lipase: 100869375; patatin-like phospholipase domain-containing protein 2: bmm.
Step 3: 1-Acylglycerol => Glycerol. 1-Acylglycerol + H2O <=> Glycerol + Fatty acid (R01351, EC 3.1.1.23). Catalysed by abhydrolase domain-containing protein 16A: LOC100871417 (100871417).

## Further reactions
  Glycerol => sn-Glycerol 3-phosphate. ATP + Glycerol <=> ADP + sn-Glycerol 3-phosphate (R00847, EC 2.7.1.30). Catalysed by glycerol kinase: 100866236, 100866631, Gk1 (100870366).
  1-Acylglycerol => 1-Acyl-sn-glycerol 3-phosphate. ATP + 1-Acylglycerol <=> ADP + 1-Acyl-sn-glycerol 3-phosphate (R02757, EC 2.7.1.94). Catalysed by acylglycerol kinase: Mulk (100864750).
  1-Acylglycerol => 1,2-Diacyl-sn-glycerol. Acyl-CoA + 1-Acylglycerol <=> CoA + 1,2-Diacyl-sn-glycerol (R03755, EC 2.3.1.22). Catalysed by 2-acylglycerol O-acyltransferase 1: LOC100872416 (100872416); DGAT1/2-independent enzyme synthesizing storage lipids: 100872277.
  1,2-Diacyl-sn-glycerol => Phosphatidate. ATP + 1,2-Diacyl-sn-glycerol <=> ADP + Phosphatidate (R02240, EC 2.7.1.107). Catalysed by diacylglycerol kinase (ATP): 100864593, 100865102, Dgkepsilon (100865606), Dgk (100868299), rdgA (100870601).
  1-Acylglycerol => 1,2-Diacyl-sn-glycerol. 2,3-Dehydroacyl-CoA + 1-Acylglycerol <=> CoA + 1,2-Diacyl-sn-glycerol (R03756, EC 2.3.1.22). Catalysed by 2-acylglycerol O-acyltransferase 1: LOC100872416; DGAT1/2-independent enzyme synthesizing storage lipids: 100872277.
  Glycerone => Glycerone phosphate. ATP + Glycerone <=> ADP + Glycerone phosphate (R01011, EC 2.7.1.29). Catalysed by triose/dihydroxyacetone kinase / FAD-AMP lyase (cyclizing): LOC100866801 (100866801).
  Glycerol <=> D-Glyceraldehyde. Glycerol + NAD+ <=> D-Glyceraldehyde + NADH + H+ (R01036, EC 1.1.1.21). Catalysed by aldehyde reductase: 100871037, 100871157.
  D-Glyceraldehyde <=> D-Glycerate. D-Glyceraldehyde + NAD+ + H2O <=> D-Glycerate + NADH + H+ (R01752, EC 1.2.1.3). Catalysed by aldehyde dehydrogenase (NAD+): 100864187, Aldh (100867971); aldehyde dehydrogenase family 7 member A1: Aldh7A1 (100863802).
  D-Glycerate => 2-Phospho-D-glycerate. D-Glycerate + ATP <=> 2-Phospho-D-glycerate + ADP (R08572, EC 2.7.1.165). Catalysed by glycerate 2-kinase: 100865261, 100871749.
  Glycerol <=> D-Glyceraldehyde. Glycerol + NADP+ <=> D-Glyceraldehyde + NADPH + H+ (R01041, EC 1.1.1.2, 1.1.1.21). Catalysed by alcohol dehydrogenase (NADP+): LOC100870516 (100870516), LOC100872254 (100872254); aldehyde reductase: 100871037, 100871157.

## Modules complete in this genome
  Acylglycerol degradation (M00098)
  Triacylglycerol biosynthesis (M00089)
